Pyruvate fermentation in Rahnella contaminans

Class: Fermentation. Proteins placed by automatic annotation (unreviewed entries).

Sub-pathway: formate from pyruvate
Step 1 of 1: formate C-acetyltransferase (EC 2.3.1.54). Genes: pflB (GW579_06205, A0A6M2B1F4)
  formate + acetyl-CoA = pyruvate + CoA [RHEA:11844]
